Organism: Cohnella cholangitidis. Proteins placed by automatic annotation (unreviewed entries).

Sub-pathway: (S)-lactate from pyruvate
Step 1 of 1: L-lactate dehydrogenase (EC 1.1.1.27). Genes: ldh (FPL14_25355, A0A7G5C4I8)
  (S)-lactate + NAD(+) = pyruvate + NADH + H(+) [RHEA:23444]

Pathway: pyruvate fermentation to lactate (fermentation) in Cohnella cholangitidis.
